Solute transport > carrier-mediated transport > DMT superfamily > solute transporter (NIPA)
Chenopodium quinoa, MapMan bin assignment (PLAZA 5.0)

Identifier: 24.2.1.4
Parent bin: Solute transport > carrier-mediated transport > DMT superfamily

Genes assigned to this bin (15):
AUR62004785 AUR62010083 AUR62017468 AUR62037476 AUR62039137 AUR62039831 LOC110688783 LOC110694472 LOC110705416 LOC110711747 LOC110714095 LOC110714860 LOC110725266 LOC110736280 LOC110739648
